Hydrogen sulfide biosynthesis in Pseudotabrizicola alkalilacus

Class: Sulfur metabolism. Proteins placed by automatic annotation (unreviewed entries).

Sub-pathway: sulfite from sulfate
Step 1 of 3: sulfate adenylyltransferase (EC 2.7.7.4); adenylyl-sulfate kinase (EC 2.7.1.25). Genes: cysC (D1012_05925, A0A411Z5K5)
  sulfate + ATP + H(+) = adenosine 5'-phosphosulfate + diphosphate [RHEA:18133]
  adenosine 5'-phosphosulfate + ATP = 3'-phosphoadenylyl sulfate + ADP + H(+) [RHEA:24152]
